Carbohydrate-active enzymes of one genome, by CAZy family (locus or protein name [GenBank protein]).
Glycoside Hydrolases (GH) in 5 proteins; GlycosylTransferases (GT) in 1 proteins; Carbohydrate-Binding Modules (CBM) in 1 proteins

GH13
  V2P50_01055 [XWT56171.1]
  V2P50_03040 [XWT55843.1]
GH33
  V2P50_03080 [XWT55851.1]
GH65
  V2P50_01050 [XWT56170.1]
GT2
  V2P50_01480 [XWT56251.1]
CBM48+GH13
  V2P50_01060 [XWT56172.1]

This is Mesomycoplasma hyorhinis IVB18_OD_0007.